# Secondary metabolism > terpenoids > carotenoid biosynthesis > xanthophylls > neoxanthin biosynthesis cofactor (NXD1)

Organism: Pisum sativum
Source: MapMan bin assignment (PLAZA 5.0)

Genes assigned to this bin (1):
- Psat1g007680

Identifier: 9.1.6.2.5
Parent bin: Secondary metabolism > terpenoids > carotenoid biosynthesis > xanthophylls
